Novobiocin biosynthesis - Clostridium saccharoperbutylacetonicum
KEGG pathway csr00401
Organism: Clostridium saccharoperbutylacetonicum (Prokaryotes > Bacteria > Clostridia > Clostridium)
Projected from a reference pathway through KEGG orthologs, so not all of it need apply to this organism.
Class: Metabolism > Biosynthesis of other secondary metabolites

Reactions
- L-Tyrosine <=> 3-(4-Hydroxyphenyl)pyruvate. L-Tyrosine + 2-Oxoglutarate <=> 3-(4-Hydroxyphenyl)pyruvate + L-Glutamate (R00734, EC 2.6.1.1, 2.6.1.9). Catalysed by aspartate aminotransferase: aspB (Cspa_c45970); histidinol-phosphate aminotransferase: hisC1 (Cspa_c14220), hisC2 (Cspa_c15350), hisC3 (Cspa_c33730); aspartate aminotransferase: Cspa_c35220.
- Prephenate => 3-(4-Hydroxyphenyl)pyruvate. Prephenate + NAD+ <=> 3-(4-Hydroxyphenyl)pyruvate + CO2 + NADH + H+ (R01728, EC 1.3.1.12). Catalysed by prephenate dehydrogenase: tyrA (Cspa_c53020).
